Organism: Paracrocinitomix mangrovi GM2-3-6-6, genome GCF_019740355.2 (Bacteroidota); 4 of 12 orthologous groups of one pathway present.

- ArgD, Acetylornithine aminotransferase (COG4992; EC 2.6.1.11;EC 2.6.1.17): K6119_RS01570 (WP_272492208.1, 413 aa), K6119_RS03120 (WP_221833782.1, 398 aa)
  N(2)-acetyl-L-ornithine + 2-oxoglutarate = N-acetyl-L-glutamate 5-semialdehyde + L-glutamate; N-succinyl-(2S,6S)-2,6-diaminopimelate + 2-oxoglutarate = (S)-2-succinylamino-6-oxoheptanedioate + L-glutamate
- ArgE, Acetylornithine deacetylase (COG0624; EC 3.5.1.16): K6119_RS08340 (WP_221838131.1, 460 aa)
  N(2)-acetyl-L-ornithine + H2O = L-ornithine + acetate
- CarA, Carbamoylphosphate synthase small subunit (COG0505; EC 6.3.5.5): K6119_RS06395 (WP_221836907.1, 366 aa)
  hydrogencarbonate + L-glutamine + 2 ATP + H2O = carbamoyl phosphate + L-glutamate + 2 ADP + phosphate + 2 H(+)
- CarB, Carbamoylphosphate synthase large subunit (COG0458; EC 6.3.5.5): K6119_RS04515 (WP_221835785.1, 632 aa), K6119_RS04570 (WP_221835809.1, 938 aa)
  hydrogencarbonate + L-glutamine + 2 ATP + H2O = carbamoyl phosphate + L-glutamate + 2 ADP + phosphate + 2 H(+)
Not found in this genome: ArgA (COG1246), ArgJ (COG1364), ArgB (COG0548), ArgC (COG0002), ArgD (COG0160), ArgF (COG0078), ArgG (COG0137), ArgH (COG0165)

Pathway or system: Arginine biosynthesis.
